Organism: Spirodela polyrhiza
Source: SpirodelaCyc enzyme list, placed on PMN pathways by enzyme name (computationally predicted pathway/genome database)

Reaction steps:
1. chlorophyll a + H2O => H+ + chlorophyllide a + phytol (EC 3.1.1.14)
   enzyme: Chlorophyllase, encoded by SPIPO2G0017400
2. chlorophyllide a + 2 H+ => pheophorbide a + Mg2+ (EC 4.99.1.10)
   enzyme: magnesium dechelatase, encoded by SPIPO4G0099900
3. pheophorbide a + dioxygen + 2 reduced ferredoxin [iron-sulfur] cluster + 2 H+ => epoxypheophorbide a + H2O + 2 oxidized ferredoxin [iron-sulfur] cluster
   enzyme: pheophorbide a oxygenase, encoded by SPIPO2G0064300, SPIPO28G0014300, SPIPO12G0050700, SPIPO1G0020000
4. epoxypheophorbide a + H2O => red chlorophyll catabolite (spontaneous)
5. red chlorophyll catabolite + 2 reduced ferredoxin [iron-sulfur] cluster + 2 H+ => primary fluorescent chlorophyll catabolite + 2 oxidized ferredoxin [iron-sulfur] cluster (EC 1.3.7.12)
   enzyme: red chlorophyll catabolite reductase, encoded by SPIPO15G0020100
6. pheophorbide a + H2O + H+ => pyropheophorbide a + methanol + CO2 (EC 3.1.1.82)
   no enzyme is linked to this step in the database
   follows step 2

Genes (7): SPIPO2G0017400, SPIPO4G0099900, SPIPO2G0064300, SPIPO28G0014300, SPIPO12G0050700, SPIPO1G0020000, SPIPO15G0020100

Pathway name: chlorophyll a degradation I

Identifier: PWY-5098
Pathway class: Chlorophyll a Degradation
Evidence in the reference record: computational

Summary (from the reference record of this pathway):
General Information: Chlorophyll degradation, corresponding to the loss of green color, is an integral part of leaf senescence and fruit ripening [PMID 16113212, 15012204, 10767575, 12675736]. Chlorophyll degradation occurs in plastids and is divided into early steps which are common to all plants and lead to the production of a colourless, blue-fluorescing intermediate (primary fluorescent chlorophyll catabolite or pFCC) via the formation of a red chlorophyll catabolite (RCC). The final steps of chlorophyll catabolism are species-specific and involve a diversity of modifications of pFCC before the catabolites are finally stored in the vacuole in the form of NCCs [PMID 15012204, 16448336]. NCCs share a common tetrapyrrolic skeleton with an oxygenolytically opened porphyrin macrocycle, with peripheral, species-specific modification at several side chains within different NCCs. The final conversion of modified FCCs to NCCs is a non-enzymatic reaction catalyzed by the acidic vacuolar pH. Enzymatic steps: One of the first step of chlorophyll degradation is dephytylation, or removal of the phytol moiety of the compound. A substantial portion of this phytol remains esterified with fatty acids and with acetic acid, whilst the rest is photooxidatively converted into various isoprenoid compounds. This step is catalyzed by chlorophyllases which have been described in several plants species (for review see [PMID 16448336]) and acts primarily on chlorophyll a. The second enzyme of the pathway, Mg dechelatase, remains elusive. This enzyme catalyzes the release of Mg2+ from chlorophyllide a in exchange from two protons to form pheophorbide a. Since the purification of the protein has been unsuccessful and has led to the detection of a low-molecular-weight compound rather than a protein, the removal of Mg2+ from chlorophyllide a has been postulated to be performed by a 'Mg-dechelating substance', or MCS. It is uncertain whether MCS represents an active cofactor of Mg-dechelatase. The structure of either Mg-dechelatase or MCS remains to be determined [PMID 16448336]. The next two steps are decisive in the loss of green colour. The ring-opening of, and production of the first identifiable colourless product pFCC from pheophorbide a requires two proteins from gerontoplasts membranes and stroma. Opening of the ring through oxygenolysis of pheophorbide a is catalyzed by the membrane-localized, nonheme iron-containing monooxygenase, pheophorbide a oxygenase (PaO) which yields red bilin RCC. This compound is channeled to RCCR which further reduces it to form pFCC. Both enzymes use reduced ferredoxin as immediate electron donor[PMID 15012204].
